oxalate degradation VI

Organism: Oryza glaberrima
Source: OglaberrimaCyc enzyme list, placed on PMN pathways by enzyme name (computationally predicted pathway/genome database)

Reaction steps:
1. coenzyme A + oxalate + ATP => oxalyl-CoA + diphosphate + AMP (EC 6.2.1.8; OXALATE--COA-LIGASE-RXN)
   no enzyme is linked to this step in the database
2. H+ + oxalyl-CoA => CO2 + formyl-CoA (EC 4.1.1.8; OXALYL-COA-DECARBOXYLASE-RXN)
   enzyme: oxalyl-CoA decarboxylase, encoded by ORGLA01G0139900
3. H2O + formyl-CoA => H+ + formate + coenzyme A (EC 3.1.2.10; FORMYL-COA-HYDROLASE-RXN)
   no enzyme is linked to this step in the database
4. formate + NAD+ => CO2 + NADH (EC 1.17.1.9; 1.2.1.2-RXN)
   enzyme: formate dehydrogenase, encoded by ORGLA06G0277800, ORGLA06G0278000

Genes (3): ORGLA01G0139900, ORGLA06G0277800, ORGLA06G0278000

Identifier: PWY-7985
Pathway class: Oxalate Degradation
Evidence in the reference record: computational

Summary (from the reference record of this pathway):
Oxalate is the most oxidized two-carbon compound. It is made in high concentrations by some plants and fungi and can reach high micromolar concentrations in soil. Oxalate is toxic to mammals but is metabolized by many bacteria and plants by various pathways. In high concentrations, it causes death in humans and animals because of its corrosive effects, while smaller amounts can cause various pathological disorders, including hyperoxaluria, calcium oxalate stones, pyridoxine deficiency, and even renal failure. In oxalate-accumulating plants, calcium oxalate crystal accumulation occurs in specialized idioblast cells. The crystals are thought to deter herbivore feeding [PMID 16514014] and may also serve a role in regulating free calcium levels [PMID 15862089]. EC 6.2.1.8, oxalate—CoA ligase, the key enzyme in this pathway, was originally reported from extracts of seeds from peas [PMID 13705596, 16655888] and eventually also from lupin, pumpkin and wheat germ [PMID 4288975]. The AAE3 gene that encodes the enzyme in Arabidopsis thaliana was discovered many years later. Assays with several carboxylic and fatty acids yielded very low activity, indicating that the enzyme is highly specific for oxalate. Two mutant strains were shown to have three-fold higher levels of oxalate compared with the wild type and to have reduced and delayed germination, indicating that the enzyme is required in Arabidopsis for oxalate degradation [PMID 22447686]. Studies of the orthologous enzyme from yeast suggested that the enzyme catalyzes the first step in an oxalate degradation pathway. Since no other oxalate degrading enzymes such as EC 4.1.1.2, oxalate decarboxylase, or EC 1.2.3.4, oxalate oxidase, have been found in yeast, the AAE3-dependent pathway of oxalate degradation may be the sole pathway of degrading oxalate to CO2 in yeast [PMID 24291261].
